A KEGG organism pathway
Organism: Schizosaccharomyces osmophilus (fission yeast) (Eukaryotes > Fungi > Ascomycetes > Schizosaccharomycetes)
Projected from a reference pathway through KEGG orthologs, so not all of it need apply to this organism.
Only part of this genome's gene assignments is listed here.

## Reactions
- Dolichyl phosphate D-mannose + [Protein]-L-serine => (Man)1 (Ser/Thr)1. Dolichyl phosphate D-mannose + [Protein]-L-serine <=> Dolichyl phosphate + G13027 (R07620, EC 2.4.1.109). Catalysed by dolichyl-phosphate-mannose-protein mannosyltransferase: ogm2 (SOMG_00781), ogm1 (SOMG_01831), ogm4 (SOMG_03563).

This pathway is Mannose type O-glycan biosynthesis - Schizosaccharomyces osmophilus (fission yeast).
KEGG pathway som00515
Class: Metabolism > Glycan biosynthesis and metabolism
